Volvariella volvacea V23 (Volvo1)
=================================

Carbohydrate-active enzymes of this genome, by CAZy family (JGI protein ids).
Taxonomy ID: 706473
Lineage: cellular organisms; Eukaryota; Opisthokonta; Fungi; Dikarya; Basidiomycota; Agaricomycotina; Agaricomycetes; Agaricomycetidae; Agaricales; Pluteineae; Pluteaceae; Volvariella; Volvariella volvacea
PMID: 23526973
Glycoside Hydrolases (GH) in 230 proteins; GlycosylTransferases (GT) in 66 proteins; Polysaccharide Lyases (PL) in 31 proteins; Carbohydrate Esterases (CE) in 32 proteins; Auxiliary Activitys (AA) in 98 proteins; Carbohydrate-Binding Modules (CBM) in 89 proteins

GH1 (3): 114986; 119298; 119414
GH2 (2): 111690; 117344
GH3 (10): 117843; 121035; 120793; 121585; 111892; 117839; 118199; 119641; 112884; 116128
GH5 (18): 120533; 120584; 111334; 120561; 115503; 111384; 112784; 113468; 116194; 118319; 115611; 110887; 114983; 113568; 120541; 118214; 120708; 115747
GH6 (3): 111658; 121896; 121491
GH7 (4): 114084; 118039; 118037; 114083
GH7+CBM1 (7): 114100; 114070; 114091; 115407; 117078; 116920; 114089
GH9 (1): 111635
GH10 (3): 110870; 110890; 121646
GH12 (2): 114571; 118027
GH13 (5): 121429; 110931; 121018; 113629; 110916
GH13+CBM20 (2): 110908; 111257
GH13+GH133 (1): 112009
GH13+GT5 (1): 113430
GH15 (1): 117260
GH15+CBM20 (2): 114182; 111267
GH16 (23): 112035; 119583; 112747; 119391; 113874; 118824; 117878; 111197; 120368; 116506; 111915; 119878; 114049; 114006; 119879; 115623; 117649; 117877; 117001; 121462; 121817; 119031; 116705
GH16+GH18 (1): 112270
GH17 (4): 115517; 115540; 118404; 115924
GH17+CBM48+GH13 (1): 111923
GH18 (8): 114402; 112526; 112945; 111829; 111889; 112088; 117549; 112269
GH18+CBM5 (2): 113668; 116918
GH18+CBM5+CBM5 (1): 112946
GH20 (1): 118776
GH23 (1): 114831
GH24 (1): 121891
GH25 (3): 119738; 119737; 119739
GH27 (2): 121414; 118007
GH28 (3): 117486; 114553; 116002
GH30 (3): 115243; 111386; 114168
GH31 (6): 113049; 115257; 115563; 115065; 117040; 120855
GH35 (4): 111439; 117174; 114522; 116107
GH37 (2): 118758; 121743
GH38 (1): 121139
GH43 (8): 117956; 114397; 118812; 117960; 117957; 117959; 114398; 120086
GH43+CBM35 (1): 120365
GH43+CBM91 (2): 114094; 115534
GH44 (1): 116956
GH45 (1): 114290
GH47 (7): 114297; 111676; 110962; 120037; 118568; 119959; 114303
GH51 (2): 118468; 115932
GH51+CEnc (1): 115931
GH53 (1): 118861
GH55 (3): 113573; 113572; 113571
GH63 (1): 113059
GH71 (2): 111136; 118697
GH72+CBM43 (1): 113000
GH74+CBM1 (1): 112867
GH79 (5): 116052; 116051; 113676; 118672; 121175
GH85 (3): 121548; 112208; 112209
GH88 (1): 118211
GH92 (4): 114941; 112505; 121544; 118030
GH95 (1): 121819
GH105 (2): 118025; 111619
GH115 (3): 116738; 120421; 117917
GH125 (1): 111592
GH128 (4): 111601; 115903; 121760; 118819
GH131+CBM1 (1): 111091
GH134 (1): 114416
GH152 (2): 118144; 118146
GH154 (2): 117736; 120401
GH195 (1): 110996
GHnc (5): 112139; 112234; 118749; 111507; 120443
GT1 (5): 116455; 118707; 118250; 116441; 112998
GT2 (11): 115848; 121810; 117321; 116120; 111704; 116640; 113973; 112385; 118461; 114870; 114979
GT3 (1): 120547
GT4 (4): 119693; 119294; 118238; 118760
GT8 (2): 112816; 115692
GT8+GT8 (1): 115124
GT15 (6): 113451; 113452; 116720; 116733; 119557; 121418
GT20 (3): 118967; 116197; 113738
GT21 (1): 115629
GT22 (3): 112583; 113275; 115728
GT24 (1): 120103
GT31 (1): 112706
GT32 (1): 111817
GT33 (1): 120315
GT35 (1): 116176
GT39 (3): 114391; 111424; 119519
GT48 (2): 113473; 118141
GT49 (1): 114639
GT50 (1): 113232
GT57 (2): 111642; 111067
GT59 (1): 112980
GT66 (1): 116080
GT69 (1): 115001
GT90 (5): 119349; 119434; 119436; 117407; 114912
GTnc (6): 116700; 121816; 116699; 119584; 110978; 119585
PL1 (11): 110883; 110881; 110912; 111433; 117779; 113714; 113146; 110882; 111407; 121102; 110924
PL3 (2): 113684; 113686
PL4 (2): 112054; 111200
PL8 (5): 113180; 119668; 113177; 113174; 112753
PL14 (5): 113191; 112277; 113176; 119661; 120575
PL26 (1): 113939
PL35 (1): 115627
PL38 (1): 114980
PL42 (1): 120788
CE1+CBM1 (4): 112495; 112494; 112493; 112492
CE3 (1): 115070
CE3+CBM1 (2): 115071; 115063
CE4 (9): 114333; 112594; 111737; 120660; 112595; 112965; 120667; 118117; 120670
CE5 (1): 115763
CE8 (3): 114511; 118793; 114512
CE9 (1): 114600
CE12 (1): 118348
CE16 (4): 113104; 111015; 119529; 119077
CEnc (3): 114065; 113419; 116065
AA1 (11): 115484; 115501; 115486; 115475; 116079; 115500; 115476; 115483; 115448; 115488; 115506
AA2 (7): 114735; 119857; 114992; 116050; 115023; 116037; 112219
AA3 (32): 115185; 121343; 121185; 119435; 120229; 111412; 111414; 111404; 121657; 121648; 115123; 116349; 119212; 115416; 118401; 121346; 121350; 114965; 116351; 120760; 121578; 119211; 114032; 121344; 111413; 111406; 116992; 111405; 120949; 114963; 121744; 121577
AA5 (4): 112514; 113308; 116696; 117052
AA6 (2): 116969; 116968
AA8+AA3 (1): 116923
AA9 (23): 119880; 113790; 118899; 114279; 115076; 115230; 117793; 112593; 119881; 116183; 119884; 121898; 120491; 114844; 116185; 118898; 116184; 115077; 120477; 119885; 117792; 115078; 116403
AA9+AA2 (1): 119883
AA9+CBM1 (6): 111125; 111124; 118512; 119939; 120117; 115409
AA12 (3): 118638; 117180; 117181
AA14 (3): 111952; 119682; 119683
AA16 (3): 116804; 121809; 118857
CBM1 (2): 119822; 112458
CBM1+CBM1+CBM1+CBM1+CBM1+GH10 (1): 121384
CBM1+CE15 (1): 114383
CBM1+CE16 (1): 115351
CBM1+GH10 (15): 121645; 121659; 112066; 112104; 112071; 121383; 112067; 120719; 112068; 120751; 110895; 113069; 113068; 120757; 112069
CBM1+GH3 (1): 112883
CBM1+GH43 (1): 117958
CBM1+GH43+CBM91 (2): 118551; 115151
CBM1+GH5 (2): 118358; 112250
CBM1+GH6 (2): 113391; 113390
CBM1+GH95 (1): 114226
CBM1+PL3 (2): 116717; 116718
CBM12 (1): 112353
CBM13 (10): 116552; 120450; 120451; 117186; 117183; 121784; 115591; 120449; 117185; 115616
CBM21 (2): 116009; 113150
CBM48 (1): 111500
CBM50 (2): 118454; 112477
CBM50+CBM50 (2): 121549; 119338
CBM50+CBM50+CBM18+GH18 (1): 121331
CBM50+GH18 (1): 121332
CBM67+CBM67 (1): 120771
CBMnc (1): 111285